# Lipid metabolism > fatty acid biosynthesis > acetyl-CoA generation > plastidial pyruvate dehydrogenase complex

Organism: Secale cereale
Source: MapMan bin assignment (PLAZA 5.0)

Lipid metabolism > fatty acid biosynthesis > acetyl-CoA generation > plastidial pyruvate dehydrogenase complex > E1 pyruvate dehydrogenase subcomplex (5):
GWHGASIY010563, GWHGASIY024276, GWHGASIY024279, GWHGASIY028097, GWHGASIY042041

Lipid metabolism > fatty acid biosynthesis > acetyl-CoA generation > plastidial pyruvate dehydrogenase complex > dihydrolipoamide acetyltransferase component E2 (3):
GWHGASIY029485, GWHGASIY025095, GWHGASIY026122

Lipid metabolism > fatty acid biosynthesis > acetyl-CoA generation > plastidial pyruvate dehydrogenase complex > dihydrolipoamide dehydrogenase component E3 (1):
- GWHGASIY001362

Identifier: 5.1.2.2
Parent bin: Lipid metabolism > fatty acid biosynthesis > acetyl-CoA generation
Child terms with annotated genes: Lipid metabolism > fatty acid biosynthesis > acetyl-CoA generation > plastidial pyruvate dehydrogenase complex > E1 pyruvate dehydrogenase subcomplex (5); Lipid metabolism > fatty acid biosynthesis > acetyl-CoA generation > plastidial pyruvate dehydrogenase complex > dihydrolipoamide acetyltransferase component E2 (3); Lipid metabolism > fatty acid biosynthesis > acetyl-CoA generation > plastidial pyruvate dehydrogenase complex > dihydrolipoamide dehydrogenase component E3 (1)
